Organism: Brassica rapa ssp. Pekinensis
Source: ChinesecabbageCyc enzyme list, placed on PMN pathways by enzyme name (computationally predicted pathway/genome database)

Reaction steps:
1. spermine + dioxygen + H2O => spermidine + 3-aminopropanal + hydrogen peroxide (EC 1.5.3.17, 1.5.3.16)
   enzyme: spermine oxidase, encoded by BRAA03G009330.3.5C, BRAA03G022610.3.5C, BRAA09G016040.3.5C, BRAA03G034830.3.5C, BRAA03G056130.3.5C, BRAA04G031730.3.5C, BRAA05G003330.3.5C, BRAA01G007960.3.5C, BRAA07G024500.3.5C, BRAA01G039160.3.5C, BRAA08G012300.3.5C, BRAA02G017300.3.5C, BRAA03G005930.3.5C
2. spermidine + dioxygen + H2O => putrescine + 3-aminopropanal + hydrogen peroxide (EC 1.5.3.17)
   enzyme: spermidine oxidase, encoded by BRAA03G009330.3.5C, BRAA03G022610.3.5C, BRAA09G016040.3.5C, BRAA03G034830.3.5C, BRAA03G056130.3.5C, BRAA04G031730.3.5C, BRAA05G003330.3.5C, BRAA01G007960.3.5C, BRAA07G024500.3.5C, BRAA01G039160.3.5C, BRAA08G012300.3.5C, BRAA02G017300.3.5C, BRAA03G005930.3.5C

Genes (13): BRAA03G009330.3.5C, BRAA03G022610.3.5C, BRAA09G016040.3.5C, BRAA03G034830.3.5C, BRAA03G056130.3.5C, BRAA04G031730.3.5C, BRAA05G003330.3.5C, BRAA01G007960.3.5C, BRAA07G024500.3.5C, BRAA01G039160.3.5C, BRAA08G012300.3.5C, BRAA02G017300.3.5C, BRAA03G005930.3.5C

Pathway name: spermine and spermidine degradation III

Identifier: PWY-6441
Synonyms: polyamine degradation III
Pathway class: Spermine and Spermidine Degradation
Evidence in the reference record: computational

Summary (from the reference record of this pathway):
General Background Polyamines are widespread in both prokaryotes and eukaryotes, with spermine, spermidine, and putrescine being the most abundant ones. Polyamines play important roles in cell growth and differentiation, in responses to abiotic stress such as potassium deficiency, osmotic shock, drought and salt stress, and in plant-pathogen interactions. In plants, polyamines can be degraded via two routes, the so-called terminal catabolic pathway and the back-conversion pathway. In both cases, H2O2 was produced as a by-product. In the terminal catabolic pathway, plant apoplastic polyamine oxidases (PAOs) oxidize spermine and spermidine to 1,3-diaminopropane, H2O2 and the corresponding aminoaldehydes. These compounds cannot be converted directly to other polyamines. Therefore, this route is referred to as the terminal catabolic pathway [PMID 16406305]. In the back-conversion pathway, polyamines are interconverted. The peroxisome-localized PAOs oxidize spermine to spermidine, and consequently oxidize spermidine to putrescine [PMID 18583528]. Putrescine can be further degraded by putrescine oxidase (see putrescine degradation IV). About This Pathway In the back-conversion pathway, unlike in mammals where acetyl-derivatives of spermine and spemidine are the best substrates of PAOs, the plant PAOs characterized so far act much better on spermine and/or spermidine than their acetyl-derivatives [PMID 18583528, 18703589, 16778015].
